EMBL GEMs Dasania marina DSM 21967: Inorganic Ion Transport and Metabolism
Organism: Dasania marina DSM 21967
30 reactions and 27 genes.
The model file names no subsystems; reactions are grouped by the subsystem or pathway that their identifiers have in BiGG, VMH, KEGG or MetaCyc, so a group may be only a fragment of its pathway.

reaction | equation | compartment | EC | gene rule | PMID
Calcium / sodium antiporter (1:1) | Calcium [cytosol] + Sodium [periplasm] ⇌ Sodium [cytosol] + Calcium [periplasm] | several | - | WP_019529756.1 | -
Chloride transport out via proton antiport (2:1) (periplasm) | H+ [cytosol] + 2 Chloride [periplasm] → 2 Chloride [cytosol] + H+ [periplasm] | several | - | WP_019529812.1 | -
Cobalt (Co+2) transport out via proton antiport (periplasm) | Co2+ [cytosol] + H+ [periplasm] → H+ [cytosol] + Co2+ [periplasm] | several | - | WP_019528871.1 | -
Cuprous Oxidase (Cu+1) | 4 Cu+ + 4 H+ + O2 → 4 Cu2+ + 2 H2O | periplasm | 1.16.3 | WP_019531457.1 | -
Copper transport in via permease (no H+) | Cu2+ [periplasm] → Cu2+ [cytosol] | several | - | - | -
Iron (II) transport via ABC system (periplasm) | ATP [cytosol] + H2O [cytosol] + Fe2+ [periplasm] → ADP [cytosol] + Fe2+ [cytosol] + H+ [cytosol] + Phosphate [cytosol] | several | - | WP_019530854.1 | -
Iron (II) transport in via proton symport (periplasm) | Fe2+ [periplasm] + H+ [periplasm] → Fe2+ [cytosol] + H+ [cytosol] | several | - | WP_019530845.1 | -
Fe-enterobactin transport via ABC system (periplasm) | ATP [cytosol] + H2O [cytosol] + Fe-enterobactin [periplasm] → ADP [cytosol] + Fe-enterobactin [cytosol] + H+ [cytosol] + Phosphate [cytosol] | several | 3.6.3.34 | - | -
Fe-enterobactin reduction (Fe(III)-unloading) | FADH2 + 2 Fe-enterobactin → 2 Enterochelin + FAD + 2 Fe2+ + 2 H+ | cytosol | - | - | -
Enterochelin transport (secretion periplasm) | Enterochelin [periplasm] + H+ [periplasm] → H+ [cytosol] + Enterochelin [extracellular space] | several | - | WP_019528402.1 | -
Ferroxidase | 4 Fe2+ + 4 H+ + O2 → 4 Fe3+ + 2 H2O | periplasm | 1.16.3.1 | WP_019531457.1 | -
Magnesium (Mg+2) ABC transporter (ubtake, periplasm) | ATP [cytosol] + H2O [cytosol] + Magnesium [periplasm] → ADP [cytosol] + H+ [cytosol] + Magnesium [cytosol] + Phosphate [cytosol] | several | 3.6.3.2 | WP_019529746.1 or WP_019530826.1 | -
Manganese (Mn+2) transport out via proton antiport (periplasm) | Mn2+ [cytosol] + H+ [periplasm] → H+ [cytosol] + Mn2+ [periplasm] | several | - | WP_019528871.1 | -
Molybdate transport via ABC system (periplasm) | ATP [cytosol] + H2O [cytosol] + Molybdate [periplasm] → ADP [cytosol] + H+ [cytosol] + Molybdate [cytosol] + Phosphate [cytosol] | several | 3.6.3.29 | - | -
Sodium proton antiporter (H:NA is 1.5) (periplasm) | 2 Sodium [cytosol] + 3 H+ [periplasm] → 3 H+ [cytosol] + 2 Sodium [periplasm] | several | - | WP_019530155.1 | -
Sodium proton antiporter (H:NA is 2) (periplasm) | Sodium [cytosol] + 2 H+ [periplasm] → 2 H+ [cytosol] + Sodium [periplasm] | several | - | WP_019530356.1 | -
Sodium transport out via proton antiport (cytoplasm to periplasm) | Sodium [cytosol] + H+ [periplasm] → H+ [cytosol] + Sodium [periplasm] | several | - | WP_019528760.1 or WP_019528870.1 or WP_019531188.1 or WP_019531339.1 | -
Ammonia reversible transport (periplasm) | Ammonium [periplasm] ⇌ Ammonium [cytosol] | several | - | none (spontaneous) | -
NO transport (diffusion) | Nitric oxide [periplasm] ⇌ Nitric oxide [cytosol] | several | - | none (spontaneous) | -
O2 transport via diffusion (periplasm) | O2 [periplasm] ⇌ O2 [cytosol] | several | - | none (spontaneous) | -
Phosphate transport via ABC system (uptake, periplasm) | ATP [cytosol] + H2O [cytosol] + Phosphate [periplasm] → ADP [cytosol] + H+ [cytosol] + 2 Phosphate [cytosol] | several | 3.6.3.27 | WP_019529250.1 and WP_019529251.1 and WP_019529253.1 and WP_035801573.1 | -
Sulfate transport in via proton symport (periplasm to cytoplasm) | H+ [periplasm] + Sulfate [periplasm] → H+ [cytosol] + Sulfate [cytosol] | several | - | WP_019530215.1 | -
Cadmium (Cd+2) transport out via proton antiport (periplasm) | Cadmium [cytosol] + H+ [periplasm] → H+ [cytosol] + Cadmium [periplasm] | several | - | WP_019528871.1 | -
Cadmium (+2) transport in via permease (no H+) | Cadmium [periplasm] → Cadmium [cytosol] | several | - | - | -
Potassium transport in via proton symport (periplasm) | H+ [periplasm] + Potassium [periplasm] → H+ [cytosol] + Potassium [cytosol] | several | - | WP_019528656.1 or (WP_019528656.1 and WP_019528657.1) | -
Potassium transport out via proton antiport (periplasm) | Potassium [cytosol] + H+ [periplasm] → H+ [cytosol] + Potassium [periplasm] | several | - | WP_019528870.1 or WP_019529999.1 or WP_019530179.1 or WP_019531339.1 | -
Nickle (Ni+2) transport out via proton antiport (periplasm) | Nickel [cytosol] + H+ [periplasm] → H+ [cytosol] + Nickel [periplasm] | several | - | WP_019528871.1 | -
Nickel (+2) transport in via permease (no H+) | Nickel [periplasm] → Nickel [cytosol] | several | - | - | -
Zinc (Zn+2) transport out via proton antiport (periplasm) | Zinc [cytosol] + H+ [periplasm] → H+ [cytosol] + Zinc [periplasm] | several | - | WP_019528871.1 | -
Zinc (Zn+2) transport via ABC system (periplasm) | ATP [cytosol] + H2O [cytosol] + Zinc [periplasm] → ADP [cytosol] + H+ [cytosol] + Phosphate [cytosol] + Zinc [cytosol] | several | 3.6.3.5 | WP_019528575.1 and WP_019528577.1 and WP_019528578.1 | -